S-adenosyl-L-methionine biosynthesis in Vairimorpha ceranae

Class: Amino-acid biosynthesis. Proteins placed by automatic annotation (unreviewed entries).

Sub-pathway: S-adenosyl-L-methionine from L-methionine
Step 1 of 1: methionine adenosyltransferase (EC 2.5.1.6). Genes: AAJ76_2600043692 (A0A0F9WER0)
  L-methionine + ATP + H2O = S-adenosyl-L-methionine + phosphate + diphosphate [RHEA:21080]
